One subsystem of AGORA2 Leclercia adecarboxylata ATCC 23216 NBRC 102595, a genome-scale metabolic model of Leclercia adecarboxylata ATCC 23216 NBRC 102595, version 2.01: 7 reactions and 10 genes.
Reactions are grouped by the subsystem they have in other AGORA2 strains.

- Galactitol 1-phosphate + Nicotinamide adenine dinucleotide ⇌ proton + Nicotinamide adenine dinucleotide - reduced + D-Tagatose 6-phosphate in the cytoplasm. Galactitol-1-phosphate dehydrogenase (EC 1.1.1.251), encoded by GLAD_RS13695.
- Water + Lactose → D-Galactose + D-glucose in the cytoplasm. b-galactosidase (EC 3.2.1.23), encoded by GLAD_RS22355 or GLAD_RS06185 or GLAD_RS20845.
- ATP + D-Galactose → ADP + D-galactopyranose 1-phosphate + proton in the cytoplasm. Galactokinase (EC 2.7.1.6), encoded by GLAD_RS04955.
- D-galactopyranose 1-phosphate + proton + UTP ⇌ Diphosphate + UDP-D-galactose(2-) in the cytoplasm. Galactose-1-Phosphate Uridylyltransferase (EC 2.7.7.10, 2.7.7.64), encoded by GLAD_RS04950.
- UDPglucose ⇌ UDP-D-galactose(2-) in the cytoplasm. UDPglucose 4-Epimerase (EC 5.1.3.2), encoded by GLAD_RS09345 or GLAD_RS04945.
- D-galactopyranose 1-phosphate + UDPglucose ⇌ D-Glucose 1-phosphate + UDP-D-galactose(2-) in the cytoplasm. UDPglucose-Hexose-1-Phosphate Uridylyltransferase (EC 2.7.7.12), no gene assigned.
- D-Glucose 1-phosphate + proton + UTP ⇌ Diphosphate + UDPglucose in the cytoplasm. UTP-Glucose-1-Phosphate Uridylyltransferase (EC 2.7.7.9), encoded by GLAD_RS18670 or GLAD_RS21030.

Subsystem: Galactose metabolism